A KEGG organism pathway
Organism: Vreelandella titanicae (Prokaryotes > Bacteria > other Gammaproteobacteria > Vreelandella)
The steps and any description are KEGG's general ones. This genome's genes are matched to them by orthology.
Only part of this genome's gene assignments is listed here.

[Reactions]
Phosphonoacetaldehyde => Acetaldehyde. Phosphonoacetaldehyde + H2O <=> Acetaldehyde + Orthophosphate (R00747, EC 3.11.1.1). Catalysed by phosphonoacetaldehyde hydrolase: HZS52_07660.
2-Aminoethylphosphonate => Phosphonoacetaldehyde. 2-Aminoethylphosphonate + Pyruvate <=> Phosphonoacetaldehyde + L-Alanine (R04152, EC 2.6.1.37). Catalysed by 2-aminoethylphosphonate-pyruvate transaminase: HZS52_07655.

Name of this pathway: Phosphonate and phosphinate metabolism - Vreelandella titanicae
KEGG pathway htt00440
Class: Metabolism > Metabolism of other amino acids
